Organism: Oryza sativa ssp. indica
Source: MapMan bin assignment (PLAZA 5.0)

Phospho-base N-methyltransferase (2):
OsR498G0101817900.01, OsR498G0511289000.01

Phosphotidyl-base N-methyltransferase (1):
OsR498G0204288500.01

CTP:phosphorylcholine cytidylyltransferase (2):
OsR498G0815248400.01, OsR498G1019255400.01

Aminoalcohol phosphotransferase (1):
OsR498G0611811000.01

Choline homeostasis (5):
OsR498G0101475400.01, OsR498G0101891000.01, OsR498G0101908400.01, OsR498G0203259700.01, OsR498G0511247700.01

Acyl-CoA:lysophosphatidylcholine acyltransferase (1):
OsR498G0204515700.01

Cholinephosphotransferase (1):
OsR498G0612914100.01

MapMan bin: Lipid metabolism > glycerolipid biosynthesis > phosphatidylcholine
Identifier: 5.2.5
Parent bin: Lipid metabolism > glycerolipid biosynthesis
Child terms with annotated genes: Lipid metabolism > glycerolipid biosynthesis > phosphatidylcholine > phospho-base N-methyltransferase (2); Lipid metabolism > glycerolipid biosynthesis > phosphatidylcholine > phosphotidyl-base N-methyltransferase (1); Lipid metabolism > glycerolipid biosynthesis > phosphatidylcholine > CTP:phosphorylcholine cytidylyltransferase (2); Lipid metabolism > glycerolipid biosynthesis > phosphatidylcholine > aminoalcohol phosphotransferase (1); Lipid metabolism > glycerolipid biosynthesis > phosphatidylcholine > choline homeostasis (5); Lipid metabolism > glycerolipid biosynthesis > phosphatidylcholine > acyl-CoA:lysophosphatidylcholine acyltransferase (1); Lipid metabolism > glycerolipid biosynthesis > phosphatidylcholine > phosphatidylcholine:diacylglycerol cholinephosphotransferase (PDCT) (1)
